Phospholipid metabolism in Mixta theicola

Class: Lipid metabolism. Proteins placed by automatic annotation (unreviewed entries).

Member: acyl phosphate:glycerol-3-phosphate acyltransferase (EC 2.3.1.275). Genes: plsY (COO59_07925, A0A2K1QBL1)
  an acyl phosphate + sn-glycerol 3-phosphate = a 1-acyl-sn-glycero-3-phosphate + phosphate [RHEA:34075]
Member: phosphate acyltransferase (EC 2.3.1.274). Genes: plsX (COO59_00765, A0A2K1QEC5)
  a fatty acyl-[ACP] + phosphate = an acyl phosphate + holo-[ACP] [RHEA:42292]
